A KEGG organism pathway
Organism: Streptococcus dysgalactiae subsp. equisimilis RE378 (Prokaryotes > Bacteria > Bacilli > Streptococcus)
Derived from the reference map by orthology, which does not show that the pathway is active here.

[Reactions]
D-Glucose 1-phosphate => dTDP-glucose. dTTP + D-Glucose 1-phosphate <=> Diphosphate + dTDP-glucose (R02328, EC 2.7.7.24). Catalysed by glucose-1-phosphate thymidylyltransferase: cpsFO (GGS_1155).
dTDP-glucose => dTDP-4-oxo-6-deoxy-D-glucose. dTDP-glucose <=> dTDP-4-oxo-6-deoxy-D-glucose + H2O (R06513, EC 4.2.1.46). Catalysed by dTDP-glucose 4,6-dehydratase: cpsFQ (GGS_1153).

[Compounds on the reference map, across all species]
D-Glucose 1-phosphate; dTDP-glucose; dTDP-4-amino-4,6-dideoxy-D-glucose; Acarbose; dTDP-4-oxo-6-deoxy-D-glucose; Validamycin A; 2-epi-5-epi-Valiolone; 2-epi-5-epi-Valiolone 7-phosphate; 5-epi-Valiolone 7-phosphate; 5-epi-Valiolone; 2-Keto-5-epi-valiolone; Valienone; Valienone 7-phosphate; Salbostatin; Cetoniacytone A; Validoxylamine A; alpha-D-Sedoheptulopyranose 7-phosphate; Acarbose 7IV-phosphate; 5-epi-Valiolol 7-phosphate; 1-epi-Valienol 7-phosphate; 1,7-Diphospho-1-epi-valienol; NDP-1-epi-valienol 7-phosphate; dTDP-acarviose-7-phosphate; 1-epi-Valienol 1-phosphate; NDP-1-epi-valienol; Salbostatin 6'-phosphate; Validamine 7-phosphate; Validone 7-phosphate; Validoxylamine A 7'-phosphate; 2-Amino-5-epi-valiolone; 2-Aminovalienone; Cetoniacytone B; Validamycin B; Valienol 1-phosphate; GDP-valienol; Valienol 7-phosphate

The pathway described above: Acarbose and validamycin biosynthesis - Streptococcus dysgalactiae subsp. equisimilis RE378
KEGG pathway sda00525
Class: Metabolism > Biosynthesis of other secondary metabolites

[Related pathways]
Pentose phosphate pathway; Amino sugar and nucleotide sugar metabolism
